Target: Nup62
Organism: Rattus norvegicus (translated from human by orthology)
Identifier: P17955
Protein name: Nuclear pore glycoprotein p62

Regulation collected from pathway and interaction resources:
Nutf2 (Nuclear transport factor 2) activates Nup62 [HINT, HPRD, HuRI, IntAct, SIGNOR; PMID 15522285, 16730000, 7744965, 8707840, 8757804, 25416956, 31515488, 32296183]
Mapk12 (Mitogen-activated protein kinase 12) inhibits Nup62 [PhosphoSite, SIGNOR; PMID 30401435]
Signalling regulators without a cited paper, each activates Nup62: A6JJR8, Csnk2a1 [PhosphoNetworks, Wang]
Phosphorylation at Thr271 by Mapk12 [PhosphoSite, SIGNOR; PMID 30401435]
Phosphorylation at Ser273 by Mapk12 [PhosphoSite, SIGNOR; PMID 30401435]
Binding partners, no direction known: A0A0G2K6P2 [HINT, HuRI, IntAct; PMID 33961781, 25416956, 29892012, 32296183]; A0A8I5ZWH2 [HPRD, SPIKE; PMID 11310559, 16189514]; A0A8I6ABF6 [HINT, HuRI, IntAct; PMID 25910212, 32296183]; A0A8I6AXM6 [HINT, HuRI, IntAct; PMID 33961781, 25416956, 31515488, 32296183]; A6HBA3 [HuRI, IntAct; PMID 25416956, 32296183]; A6I931 [HPRD, IntAct, SPIKE; PMID 16189514, 21516116, 29892012]; A6ISB1 [HuRI, IntAct; PMID 25416956, 32296183]; A6J711 [HPRD, Wang; PMID 11266456]; A6KMN5 [HuRI, IntAct; PMID 25416956, 32296183]; A6KNQ6 [HuRI, IntAct; PMID 25416956, 32296183]; Atxn7 [InnateDB, Lit-BM-17; PMID 21078624]; Bfsp1 [HuRI, InnateDB; PMID 25416956]; Cenpu [HINT, IntAct; PMID 33961781, 25416956]; Dtnb [HPRD, HuRI, IntAct, SPIKE; PMID 16189514, 25416956, 31515488]; F7EW79 [HuRI, IntAct; PMID 25416956, 32296183]; Fabp3 [HuRI, IntAct; PMID 21516116, 25416956, 32296183]; Gorasp2 [HPRD, SPIKE; PMID 16189514, 16713569]; Hgs [HINT, HuRI; PMID 26871637]; Hsf2 [HINT, HPRD, IntAct, Lit-BM-17; PMID 9367915, 25416956, 31515488]; Ik [HPRD, SPIKE; PMID 16169070]; Iscu [HuRI, IntAct; PMID 25416956, 32296183]; Kpnb1 [HINT, HPRD; PMID 11266456, 9102465]; Krt1 [HINT, HuRI, IntAct; PMID 25910212, 32296183]; Krt20 [HuRI, IntAct; PMID 25416956, 32296183]; Krt75 [HuRI, IntAct; PMID 32296183]; Nup214 [HINT, Wang; PMID 16730000, 33961781, 35271311, 35679397]; Nup54 [BioGRID, HINT, HPRD, HuRI, IntAct, Lit-BM-17, SPIKE; PMID 8045926, 27081072, 27194810, 33961781, 34646014, 35679397, 16189514, 21516116, 25416956, 31515488, 32296183]; Nup58 [HINT, HPRD, IntAct, SPIKE; PMID 26496610, 27081072, 33961781, 34646014, 35679397, 11266456, 21516116, 25416956, 31515488, 16189514]; Nup62 [HINT, HPRD; PMID 11266456, 16730000, 35679397]; Nup88 [HINT, HuRI, IntAct; PMID 33961781, 35679397, 32296183]
Binding partners, no direction known: Nxf1 [HINT, HPRD, HuRI, IntAct, SPIKE; PMID 10668806, 11073998, 16314397, 18596238, 23477864, 31375530, 25416956, 32296183]; Oip5 [HuRI, IntAct; PMID 25416956, 32296183]; Ptma [HPRD, SPIKE; PMID 11310559, 16189514]; Q6MG87 [HPRD, SPIKE; PMID 14667819, 16189514]; Thap1 [HINT, HPRD, HuRI, IntAct, SPIKE; PMID 25910212, 16189514, 21516116, 25416956, 32296183, 16713569]; Traf3 [HINT, HPRD, Lit-BM-17; PMID 10781837, 33961781]; Txlna [HuRI, IntAct; PMID 25416956, 32296183]; Washc3 [HINT, HuRI, IntAct; PMID 33961781, 16189514, 21516116, 25416956, 32296183]